366616.6 (emmamglass/ProbioticsAndWomensHealth): Pantothenate and CoA biosynthesis
Organism: Haematobacter missouriensis
13 reactions and 18 genes.
The model file names no subsystems; reactions are grouped by the subsystem or pathway that their identifiers have in BiGG, VMH, KEGG or MetaCyc, so a group may be only a fragment of its pathway.
Gene identifiers with a prefix, such as hml:HmaOT1_02335, appear to be sequence matches in KEGG and can belong to other species.

1. CoA:apo-[acyl-carrier-protein] pantetheinephosphotransferase, EC 2.7.8.-, 2.7.8.7
   apo-ACP + CoA <=> Adenosine 3-5-bisphosphate + ACP  (cytosol)
   Genes: hml:HmaOT1_02335 or ahg:AHOG_18560 or nci:NCTC10296_00707 or ahm:TL08_17625 or acti:UA75_21480

2. Acetolactate Synthase, EC 2.2.1.6
   2 Pyruvate + H+ => ALCTT + CO2  (cytosol)
   Genes: hml:HmaOT1_05640 or hml:HmaOT1_09035 or hml:HmaOT1_05635 or hml:HmaOT1_04465

3. 2,3-Dihydroxy-3-Methylbutanoate:Nadp+ Oxidoreductase (Isomerizing), EC 1.1.1.86
   NADPH + H+ + ALCTT <=> NADP + 2,3-Dihydroxy-isovalerate  (cytosol)
   Genes: hml:HmaOT1_05710

4. 2,3-Dihydroxy-3-methylbutanoate hydro-lyase, EC 4.2.1.9
   2,3-Dihydroxy-isovalerate => H2O + 3-Methyl-2-oxobutanoate  (cytosol)
   Genes: hml:HmaOT1_15505

5. 3-CH3-2-OXOBUTANOATE-OH-CH3-XFER-RXN, EC 2.1.2.11
   H2O + 3-Methyl-2-oxobutanoate + 5-10-Methylenetetrahydrofolate <=> 2-Dehydropantoate + Tetrahydrofolate  (cytosol)
   Genes: hml:HmaOT1_18245

6. ATP:pantothenate 4'-phosphotransferase, EC 2.7.1.33, 2.7.1.34
   Pantetheine + ATP <=> Phosphopantetheine + ADP + H+  (cytosol)
   Genes: hml:HmaOT1_06325

7. Dephospho-CoA nucleotidohydrolase, EC 3.6.1.9
   Dephospho-CoA + H2O <=> AMP + 2 H+ + Phosphopantetheine  (cytosol)
   Genes: hml:HmaOT1_08950

8. Pantetheine-Phosphate Adenylyltransferase, EC 2.7.7.3
   ATP + Phosphopantetheine => PPi + Dephospho-CoA  (cytosol)
   Genes: hml:HmaOT1_06875

9. Dephospho-Coa Kinase, EC 2.7.1.24
   ATP + Dephospho-CoA => ADP + CoA + H+  (cytosol)
   Genes: apag:EIA51_08545 or hml:HmaOT1_13755

10. ATP:pantothenate 4'-phosphotransferase, EC 2.7.1.33
   ATP + PAN <=> ADP + H+ + 4-phosphopantothenate  (cytosol)
   Genes: hml:HmaOT1_06325

11. (R)-4'-Phosphopantothenate:L-Cysteine Ligase, EC 6.3.2.5
   4-phosphopantothenate + CTP + L-Cysteine => CMP + PPi + 2 H+ + (R)-4'-Phosphopantothenoyl-L-cysteine  (cytosol)
   Genes: hml:HmaOT1_05675

12. N-[(R)-4'-Phosphopantothenoyl]-L-cysteine carboxy-lyase, EC 4.1.1.36
   (R)-4'-Phosphopantothenoyl-L-cysteine + H+ => Phosphopantetheine + CO2  (cytosol)
   Genes: hml:HmaOT1_05675

13. ATP:pantothenate 4'-phosphotransferase, EC 2.7.1.33
   N-Pantothenoylcysteine + ATP <=> ADP + H+ + (R)-4'-Phosphopantothenoyl-L-cysteine  (cytosol)
   Genes: hml:HmaOT1_06325